Chorismate biosynthesis in Candidatus Tremblayella phenacoccinincola

Class: Metabolic intermediate biosynthesis. Proteins placed by automatic annotation (unreviewed entries).

Sub-pathway: chorismate from D-erythrose 4-phosphate and phosphoenolpyruvate
Step 1 of 7: 3-deoxy-7-phosphoheptulonate synthase (EC 2.5.1.54). Genes: aroG (TPPER_00227, A0A2G0V6T7)
  D-erythrose 4-phosphate + phosphoenolpyruvate + H2O = 7-phospho-2-dehydro-3-deoxy-D-arabino-heptonate + phosphate [RHEA:14717]
Step 3 of 7: 3-dehydroquinate dehydratase (EC 4.2.1.10). Genes: aroQ (TPPER_00055, A0A2G0V781)
  3-dehydroquinate = 3-dehydroshikimate + H2O [RHEA:21096]
Step 5 of 7: shikimate kinase (EC 2.7.1.71). Genes: aroK (TPPER_00246, A0A2G0V6N6)
  shikimate + ATP = 3-phosphoshikimate + ADP + H(+) [RHEA:13121]
Step 6 of 7: 3-phosphoshikimate 1-carboxyvinyltransferase (EC 2.5.1.19). Genes: aroA (TPPER_00073, A0A2G0V752)
  3-phosphoshikimate + phosphoenolpyruvate = 5-O-(1-carboxyvinyl)-3-phosphoshikimate + phosphate [RHEA:21256]
Step 7 of 7: chorismate synthase (EC 4.2.3.5). Genes: aroC (TPPER_00079, A0A2G0V759)
  5-O-(1-carboxyvinyl)-3-phosphoshikimate = chorismate + phosphate [RHEA:21020]
